One subsystem of EMBL GEMs Paracoccus halophilus JCM 14014, a genome-scale metabolic model of Paracoccus halophilus JCM 14014: 8 reactions and 12 genes.
The model file names no subsystems; reactions are grouped by the subsystem or pathway that their identifiers have in BiGG, VMH, KEGG or MetaCyc, so a group may be only a fragment of its pathway.

reaction | equation | compartment | EC | gene rule | PMID
Alanine racemase | L-Alanine <=> D-Alanine | cytosol | 5.1.1.1 | WP_036742943.1 | -
D-Amino acid dehydrogenase | D-Alanine + FAD + H2O => FADH2 + Ammonium + Pyruvate | cytosol | 1.4.99.1 | WP_036739047.1 | -
L-alanine transaminase | 2-Oxoglutarate + L-Alanine <=> L-Glutamate + Pyruvate | cytosol | 2.6.1.2 | WP_052081644.1 | -
Aspartate transaminase | 2-Oxoglutarate + L-Aspartate <=> L-Glutamate + Oxaloacetate | cytosol | 2.6.1.1 | WP_036738784.1 or WP_036739001.1 or WP_036740195.1 or WP_036740797.1 or WP_036741467.1 or WP_052081644.1 | -
E L-alanine-alpha-keto acid aminotransferase | L-Alanine + Oxaloacetate <=> L-Aspartate + Pyruvate | cytosol | 2.6.1.12 | WP_036738916.1 | -
L-aspartate oxidase | L-Aspartate + H2O + O2 => Hydrogen peroxide + Ammonium + Oxaloacetate | cytosol | 1.4.3.2 | WP_036741905.1 | -
L-aspartase | L-Aspartate => Fumarate + Ammonium | cytosol | 4.3.1.1 | WP_036741469.1 | -
L-asparaginase | L-Asparagine + H2O => L-Aspartate + Ammonium | cytosol | 3.5.1.38 | WP_036742845.1 | -

Genes: WP_036742943.1, WP_052081644.1, WP_036742845.1, WP_036741905.1, WP_036741469.1, WP_036738784.1, WP_036739001.1, WP_036740195.1, WP_036740797.1, WP_036741467.1, WP_036738916.1, WP_036739047.1

Subsystem: Alanine and Aspartate Metabolism